A KEGG organism pathway
Organism: Neogale vison (American mink) (Eukaryotes > Animals > Mammals > Carnivora)
Derived from the reference map by orthology, which does not show that the pathway is active here.

[Genes]
* DPP4 (122902535): dipeptidyl peptidase 4 isoform X1 [K01278; EC 3.4.14.5]
* EGFR (122904647): epidermal growth factor receptor [K04361; EC 2.7.10.1]
* CLDN23 (122889126): claudin-23 [K06087]
* 122889145: putative claudin-24 [K06087]
* 122889146: claudin-22-like [K06087]
* CLDN6 (122895283): claudin-6 [K06087]
* CLDN15 (122895325): claudin-15 isoform X1 [K06087]
* CLDN9 (122895521): claudin-9 [K06087]
* CLDN4 (122895571): claudin-4 [K06087]
* CLDN3 (122895583): claudin-3 [K06087]
* CLDN2 (122896405): claudin-2 [K06087]
* CLDN34 (122896718): claudin-34 [K06087]
* CLDN19 (122898676): claudin-19 [K06087]
* 122901196: LOW QUALITY PROTEIN: claudin-10-like [K06087]
* CLDN5 (122901998): claudin-5 [K06087]
* CLDN20 (122903082): claudin-20 [K06087]
* CLDN12 (122904797): claudin-12 [K06087]
* CLDN7 (122906691): claudin-7 [K06087]
* CLDN10 (122907190): claudin-10 isoform X1 [K06087]
* CLDN1 (122908805): claudin-1 [K06087]
* CLDN18 (122908913): claudin-18 isoform X1 [K06087]
* CLDN14 (122910298): claudin-14 [K06087]
* CLDN8 (122910335): claudin-8 [K06087]
* CLDN17 (122910336): claudin-17 [K06087]
* CLDN11 (122910481): claudin-11 [K06087]
* CLDN16 (122910516): LOW QUALITY PROTEIN: claudin-16 [K06087]
* CLDN25 (122913973): putative claudin-25 [K06087]
* OCLN (122918780): occludin [K06088]
* HSPG2 (122899545): basement membrane-specific heparan sulfate proteoglycan core protein [K06255]
* CD9 (122891338): CD9 antigen [K06460]
* CD63 (122891983): CD63 antigen [K06497]
* CD81 (122913249): CD81 antigen [K06508]
* LAMP2 (122897449): lysosome-associated membrane glycoprotein 2 isoform X1 [K06528]
* LAMP1 (122907261): lysosome-associated membrane glycoprotein 1 isoform X1 [K06528]
* EPCAM (122916458): epithelial cell adhesion molecule [K06737]
* 122900575: LOW QUALITY PROTEIN: tumor susceptibility gene 101 protein-like [K12183]
* TSG101 (122912768): tumor susceptibility gene 101 protein isoform X1 [K12183]
* CHMP4A (122893221): charged multivesicular body protein 4a [K12194]
* CHMP4B (122916150): charged multivesicular body protein 4b [K12194]
* 122892304: LOW QUALITY PROTEIN: vacuolar protein sorting-associated protein 4B-like [K12196]
* VPS4B (122902831): vacuolar protein sorting-associated protein 4B [K12196]
* VPS4A (122911298): vacuolar protein sorting-associated protein 4A isoform X1 [K12196]
* CHMP1B (122903127): charged multivesicular body protein 1b [K12197]
* CHMP1A (122911125): charged multivesicular body protein 1a [K12197]
* PDCD6IP (122909095): programmed cell death 6-interacting protein isoform X1 [K12200]
* LDLR (122909717): low-density lipoprotein receptor [K12473]
* SCARB1 (122903086): scavenger receptor class B member 1 isoform X1 [K13885]
* SLC10A1 (122894452): sodium/bile acid cotransporter [K14341]
* CHMP7 (122889767): charged multivesicular body protein 7 isoform X1 [K15053]
* IST1 (122911279): vacuolar protein sorting-associated protein IST1 [K19476]
* TGOLN2 (122915046): trans-Golgi network integral membrane protein 2 [K27870]

This pathway is Virion - Hepatitis viruses - Neogale vison (American mink).
KEGG pathway nvs03272
Class: Genetic Information Processing > Information processing in viruses
